Organism: Brachypodium distachyon
Source: MapMan bin assignment (PLAZA 5.0)

Genes assigned to this bin (1):
- LOC100826464 (putative pentatricopeptide repeat-containing protein At3g25060, mitochondrial)

MapMan bin: RNA processing > organelle machinery > RNA modification > C-to-U RNA editing > PPR-type RNA editing factor activities > RNA editing factor (MEF25)
Identifier: 16.11.3.3.4.30
Parent bin: RNA processing > organelle machinery > RNA modification > C-to-U RNA editing > PPR-type RNA editing factor activities
